Organism: Levilactobacillus hammesii DSM 16381. Proteins placed by automatic annotation (unreviewed entries).

Sub-pathway: UMP from uracil
Step 1 of 1: uracil phosphoribosyltransferase (EC 2.4.2.9). Genes: upp (FD28_GL002477, A0A0R1UXH3)
  UMP + diphosphate = 5-phospho-alpha-D-ribose 1-diphosphate + uracil [RHEA:13017]

Sub-pathway: UMP from uridine
Step 1 of 1: uridine/cytidine kinase (EC 2.7.1.48). Genes: udk (FD28_GL001573, A0A0R1UQ71)
  uridine + ATP = UMP + ADP + H(+) [RHEA:16825]
  cytidine + ATP = CMP + ADP + H(+) [RHEA:24674]

Pathway: UMP biosynthesis via salvage pathway (pyrimidine metabolism) in Levilactobacillus hammesii DSM 16381.
